Pentose phosphate pathway in Pseudothauera lacus

Class: Carbohydrate degradation. Proteins placed by automatic annotation (unreviewed entries).

Sub-pathway: D-ribose 5-phosphate from D-ribulose 5-phosphate (non-oxidative stage)
Step 1 of 1: ribose-5-phosphate isomerase (EC 5.3.1.6). Genes: rpiA (C8261_11050, A0A2T4IEA6)
  aldehydo-D-ribose 5-phosphate = D-ribulose 5-phosphate [RHEA:14657]

Sub-pathway: D-glyceraldehyde 3-phosphate and beta-D-fructose 6-phosphate from D-ribose 5-phosphate and D-xylulose 5-phosphate (non-oxidative stage)
Step 2 of 3: transaldolase (EC 2.2.1.2). Genes: tal (C8261_14775, A0A2T4IBZ6)
  D-sedoheptulose 7-phosphate + D-glyceraldehyde 3-phosphate = D-erythrose 4-phosphate + beta-D-fructose 6-phosphate [RHEA:17053]
